Viral myocarditis - Eumetopias jubatus (Steller sea lion)
KEGG pathway eju05416
Organism: Eumetopias jubatus (Steller sea lion) (Eukaryotes > Animals > Mammals > Carnivora)
Derived from the reference map by orthology, which does not show that the pathway is active here.
Class: Human Diseases > Cardiovascular disease

[Interactions and regulation (reference wiring, genes placed by orthology)]
LAMA1/LAMA2 binds DAG1.
DAG1 binds DAG1.
DAG1 binds DMD (missing interaction).
DAG1 binds the complex of SGCD + SGCG/SGCZ + SGCB + SGCA/SGCE.
DMD binds ACTB/ACTG1 (missing interaction).
CD55 indirectly activates FYN and ABL1/ABL2.
FYN activates CAV1 by phosphorylation.
ABL1/ABL2 activates RAC1 group (RAC1, RAC2, RAC3, 114203962 [RAC1], 114210095 [RAC1]).
SSPN binds the complex of SGCD + SGCG/SGCZ + SGCB + SGCA/SGCE.
CAV3 binds NOS1.
NOS1 binds the complex of SNTA1/SNTB1/SNTB2 + DTNA + DMD.
CD40LG activates CD40.
CD80/CD86 activates CD28.
ICAM1 activates ITGAL/ITGB2.
CASP8 activates BID.
BID indirectly activates CYCS/114224279 [CYC].
CYCS/114224279 [CYC] activates CASP9.
CASP9 activates CASP3.

[Genes]
CASP3 (114206181): caspase-3 isoform X1 [K02187; EC 3.4.22.56]
CD40 (114223210): tumor necrosis factor receptor superfamily member 5 isoform X1 [K03160]
CD40LG (114201455): CD40 ligand [K03161]
EIF4G3 (114199049): eukaryotic translation initiation factor 4 gamma 3 isoform X1 [K03260]
EIF4G1 (114206963): eukaryotic translation initiation factor 4 gamma 1 isoform X1 [K03260]
EIF4G2 (114219273): eukaryotic translation initiation factor 4 gamma 2 [K03260]
CD55 (114221943): complement decay-accelerating factor isoform X1 [K04006]
RAC1 (114197462): ras-related C3 botulinum toxin substrate 1 [K04392]
114203962: ras-related C3 botulinum toxin substrate 1 [K04392]
114210095: LOW QUALITY PROTEIN: ras-related C3 botulinum toxin substrate 1-like [K04392]
CASP8 (114223527): caspase-8 [K04398; EC 3.4.22.61]
CASP9 (114213333): caspase-9 isoform X1 [K04399; EC 3.4.22.62]
CCND1 (114220310): G1/S-specific cyclin-D1 [K04503]
BID (114222484): BH3 interacting domain death agonist [K04726]
CD80 (114214720): T-lymphocyte activation antigen CD80 [K05412]
CD86 (114214808): T-lymphocyte activation antigen CD86 isoform X1 [K05413]
LAMA1 (114224715): laminin subunit alpha-1 [K05637]
LAMA2 (114225654): laminin subunit alpha-2 [K05637]
ACTB (114197483): actin, cytoplasmic 1 [K05692]
ACTG1 (114216053): actin, cytoplasmic 2 [K05692]
FYN (114209890): tyrosine-protein kinase Fyn isoform X1 [K05703; EC 2.7.10.2]
ITGAL (114214543): integrin alpha-L isoform X1 [K05718]
DAG1 (114225051): dystroglycan 1 [K06265]
CAV1 (114210649): caveolin-1 [K06278]
ITGB2 (114226448): LOW QUALITY PROTEIN: integrin beta-2 [K06464]
CD28 (114215933): T-cell-specific surface glycoprotein CD28 isoform X1 [K06470]
ICAM1 (114197761): intercellular adhesion molecule 1 [K06490]
ABL1 (114198844): tyrosine-protein kinase ABL1 [K06619; EC 2.7.10.2]
114199238: HLA class I histocompatibility antigen, A-3 alpha chain [K06751]
114201211: LOW QUALITY PROTEIN: H-2 class I histocompatibility antigen, Q10 alpha chain-like [K06751]
114204214: DLA class I histocompatibility antigen, A9/A9 alpha chain-like [K06751]
114222068: LOW QUALITY PROTEIN: HLA class I histocompatibility antigen, A-24 alpha chain [K06751]
114222164: HLA class I histocompatibility antigen, Cw-14 alpha chain-like [K06751]
114222080: LOW QUALITY PROTEIN: HLA class II histocompatibility antigen, DP beta 1 chain [K06752]
114222082: LOW QUALITY PROTEIN: HLA class II histocompatibility antigen, DP alpha 1 chain [K06752]
114222085: H-2 class II histocompatibility antigen, E-S beta chain-like [K06752]
114222086: DLA class II histocompatibility antigen, DR-1 beta chain-like [K06752]
114222121: HLA class II histocompatibility antigen, DM beta chain [K06752]
114222122: HLA class II histocompatibility antigen, DM alpha chain [K06752]
114222182: HLA class II histocompatibility antigen, DQ beta 1 chain-like isoform X1 [K06752]
114222184: HLA class II histocompatibility antigen, DQ alpha 2 chain [K06752]
114222220: HLA class II histocompatibility antigen, DR alpha chain [K06752]
114222222: HLA class II histocompatibility antigen, DR alpha chain [K06752]
114222228: HLA class II histocompatibility antigen, DO beta chain isoform X1 [K06752]
114222281: HLA class II histocompatibility antigen, DO alpha chain [K06752]
CXADR (114219205): coxsackievirus and adenovirus receptor isoform X1 [K06788]
PRF1 (114214198): perforin-1 [K07818]
RAC2 (114218556): ras-related C3 botulinum toxin substrate 2 isoform X1 [K07860]
RAC3 (114216204): ras-related C3 botulinum toxin substrate 3 isoform X1 [K07861]
CYCS (114221249): cytochrome c [K08738]
114224279: cytochrome c [K08738]
ABL2 (114222891): tyrosine-protein kinase ABL2 isoform X1 [K08887; EC 2.7.10.2]
DMD (114199433): dystrophin [K10366]
DMD (114202143): dystrophin [K10366]
SGCD (114211952): delta-sarcoglycan [K12563]
SGCG (114211625): gamma-sarcoglycan [K12564]
SGCA (114201171): alpha-sarcoglycan [K12565]
SGCB (114206618): beta-sarcoglycan [K12566]
CAV3 (114207761): caveolin-3 [K12959]
NOS1 (114219124): nitric oxide synthase, brain isoform X1 [K13240; EC 1.14.13.39]
114217834: myosin heavy chain 6/7 [K17751]
MYH7 (114217846): myosin heavy chain 6/7 [K17751]
SSPN (114216552): sarcospan [K22194]
SNTA1 (114220696): alpha-syntrophin [K24063]
SNTB1 (114199095): beta-syntrophin [K24064]
SNTB2 (114202521): beta-syntrophin [K24064]
DTNA (114205017): dystrobrevin alpha [K26998]
SGCE (114221068): epsilon-sarcoglycan [K27061]
SGCZ (114206224): zeta-sarcoglycan [K27062]
